# Photosynthesis > photophosphorylation > photosystem II > assembly > membrane fusion protein (VIPP)

Organism: Coffea canephora
Source: MapMan bin assignment (PLAZA 5.0)

Genes assigned to this bin (1):
- Cc09_g03870

Identifier: 1.1.1.3.24
Parent bin: Photosynthesis > photophosphorylation > photosystem II > assembly
